Plekha4
Organism: Rattus norvegicus (translated from human by orthology)
Identifier: P60669
Protein name: Pleckstrin homology domain-containing family A member 4

Regulation collected from pathway and interaction resources:
1. Signalling regulators without a cited paper, each activates Plekha4: Akt1 [Wang]
2. Binding partners, no direction known: Eef1g [HPRD, SPIKE; PMID 16169070]; Kat5 [HPRD, SPIKE; PMID 16169070]; Klhl12 [ELM, HuRI; PMID 31091453, 32574548]; Lrif1 [HPRD, SPIKE; PMID 16169070]; Setdb1 [HPRD, SPIKE; PMID 16169070]